Bacterial cellulose biosynthesis in Pandoraea terrae

Class: Glycan metabolism. Proteins placed by automatic annotation (unreviewed entries).

Member: cellulose synthase (UDP-forming) (EC 2.4.1.12). Genes: PTE30175_00434 (A0A5E4S0S9)
  [(1->4)-beta-D-glucosyl](n) + UDP-alpha-D-glucose = [(1->4)-beta-D-glucosyl](n+1) + UDP + H(+) [RHEA:19929]
Other members. Genes: PTE30175_00430 (A0A5E4RYH9), acsC (PTE30175_00432, A0A5E4S0J4)
